LRIG1: predicted functional interactions
Reactome functional interaction network. Organism: Homo sapiens.

- LRIG1 has a predicted functional interaction (classifier score) with LRIG2 (0.97), LRIG3 (0.93).